Pathway: Biosynthesis of various plant secondary metabolites - Baudoinia panamericana
KEGG pathway bcom00999
Organism: Baudoinia panamericana (Eukaryotes > Fungi > Ascomycetes > Dothideomycetes)
Derived from the reference map by orthology, which does not show that the pathway is active here.
Only part of this genome's gene assignments is listed here.
Class: Metabolism > Biosynthesis of other secondary metabolites

Reactions
L-Methionine => S-Adenosyl-L-methionine. Orthophosphate + Diphosphate + S-Adenosyl-L-methionine <=> ATP + L-Methionine + H2O (R00177, EC 2.5.1.6). Catalysed by S-adenosylmethionine synthetase: BAUCODRAFT_576842.
cis-beta-D-Glucosyl-2-hydroxycinnamate => cis-2-Hydroxycinnamate. cis-beta-D-Glucosyl-2-hydroxycinnamate + H2O <=> cis-2-Hydroxycinnamate + D-Glucose (R04998, EC 3.2.1.21). Catalysed by beta-glucosidase: BAUCODRAFT_31067; beta-glucosidase: BAUCODRAFT_148148, BAUCODRAFT_196669, BAUCODRAFT_275245, BAUCODRAFT_62254, BAUCODRAFT_73784, BAUCODRAFT_80284.
3-Dehydroshikimate => 3,5-Dehydroshikimate. 3-Dehydroshikimate + NADP+ <=> 3,5-Dehydroshikimate + NADPH + H+ (R12885, EC 1.1.1.25). Catalysed by pentafunctional AROM polypeptide: BAUCODRAFT_187934.
